Organism: Drosophila mauritiana. Proteins placed by automatic annotation (unreviewed entries).

Other members. Genes: LOC117148381 (A0A6P8KRK0)

Pathway: polypeptide chain elongation (protein biosynthesis) in Drosophila mauritiana.
